Nitrogen metabolism in Roseivirga seohaensis SW 152
Subsystem of EMBL GEMs Roseivirga seohaensis SW 152, a genome-scale metabolic model of Roseivirga seohaensis SW 152. It holds 6 reactions and 4 genes.
The model file names no subsystems; reactions are grouped by the subsystem or pathway that their identifiers have in BiGG, VMH, KEGG or MetaCyc, so a group may be only a fragment of its pathway.

- Allantoin + H2O -> Allantoate + H+ in the cytosol. Allantoinase (EC 3.5.2.5), encoded by WP_062300699.1 or WP_062302462.1.
- CO2 + 5,10-Methylenetetrahydrofolate + NADH + Ammonium -> Glycine + NAD+ + 5,6,7,8-Tetrahydrofolate in the cytosol. GLYCL 2 (EC 2.1.2.10), encoded by WP_082793942.1.
- CO2 + H2O <-> Carbonic acid in the cytosol. Carboxylic acid dissociation, encoded by WP_062303041.1.
- 3 Ubiquinol-8 [cytosol] + 2 H+ [periplasm] + Nitrite [periplasm] -> 3 Ubiquinone-8 [cytosol] + 2 H2O [periplasm] + Ammonium [periplasm]. Nitrite Reductase (Ubiquinole-8, periplasm), no gene assigned.
- 3 Menaquinol 8 [cytosol] + 2 H+ [periplasm] + Nitrite [periplasm] -> 3 Menaquinone 8 [cytosol] + 2 H2O [periplasm] + Ammonium [periplasm]. Nitrite Reductase (Menaquinole-8, periplasm), no gene assigned.
- 2 H+ + H2O + (-)-Ureidoglycolate -> CO2 + Glyoxylate + 2 Ammonium in the cytosol. Ureidoglycolate hydrolase (EC 3.5.3.19), no gene assigned.

Genes: WP_062300699.1, WP_062302462.1, WP_082793942.1, WP_062303041.1